Lipopolysaccharide biosynthesis in Hyalangium minutum

Class: Bacterial outer membrane biogenesis. Proteins placed by automatic annotation (unreviewed entries).

Member: 3-deoxy-8-phosphooctulonate synthase (EC 2.5.1.55). Genes: DB31_3701 (A0A085WV58)
  D-arabinose 5-phosphate + phosphoenolpyruvate + H2O = 3-deoxy-alpha-D-manno-2-octulosonate-8-phosphate + phosphate [RHEA:14053]
